Organism: Ziziphus jujuba
Source: PlantRegMap (part 2 of 2)
Method: promoter scan with the factor's binding motif, no further support

Genes with the motif in their promoter, continued:
LOC107417840, LOC107417852, LOC107417892, LOC107417910, LOC107417921, LOC107417931, LOC107417949, LOC107417956, LOC107417963, LOC107417974, LOC107417992, LOC107418020, LOC107418035, LOC107418037, LOC107418049, LOC107418055, LOC107418056, LOC107418062, LOC107418070, LOC107418089, LOC107418100, LOC107418118, LOC107418127, LOC107418133, LOC107418135,
LOC107418143, LOC107418160, LOC107418194, LOC107418213, LOC107418231, LOC107418232, LOC107418233, LOC107418244, LOC107418245, LOC107418262, LOC107418267, LOC107418283, LOC107418294, LOC107418317, LOC107418321, LOC107418326, LOC107418327, LOC107418328, LOC107418334, LOC107418343, LOC107418407, LOC107418420, LOC107418446, LOC107418449, LOC107418458,
LOC107418496, LOC107418524, LOC107418536, LOC107418539, LOC107418547, LOC107418553, LOC107418565, LOC107418618, LOC107418623, LOC107418667, LOC107418732, LOC107418764, LOC107418769, LOC107418782, LOC107418808, LOC107418815, LOC107418816, LOC107418821, LOC107418825, LOC107418833, LOC107418882, LOC107418890, LOC107418893, LOC107418955, LOC107418957,
LOC107418962, LOC107418964, LOC107418988, LOC107418991, LOC107419030, LOC107419055, LOC107419070, LOC107419089, LOC107419174, LOC107419177, LOC107419186, LOC107419188, LOC107419216, LOC107419217, LOC107419229, LOC107419231, LOC107419252, LOC107419271, LOC107419284, LOC107419289, LOC107419303, LOC107419333, LOC107419334, LOC107419342, LOC107419349,
LOC107419352, LOC107419353, LOC107419375, LOC107419377, LOC107419378, LOC107419419, LOC107419442, LOC107419451, LOC107419478, LOC107419506, LOC107419507, LOC107419522, LOC107419533, LOC107419557, LOC107419567, LOC107419591, LOC107419593, LOC107419608, LOC107419627, LOC107419628, LOC107419679, LOC107419682, LOC107419695, LOC107419698, LOC107419700,
LOC107419713, LOC107419717, LOC107419718, LOC107419733, LOC107419736, LOC107419748, LOC107419751, LOC107419779, LOC107419784, LOC107419796, LOC107419840, LOC107419865, LOC107419867, LOC107419900, LOC107419911, LOC107419947, LOC107419949, LOC107419958, LOC107419962, LOC107420054, LOC107420064, LOC107420083, LOC107420099, LOC107420105, LOC107420111,
LOC107420114, LOC107420141, LOC107420168, LOC107420172, LOC107420181, LOC107420191, LOC107420211, LOC107420216, LOC107420230, LOC107420251, LOC107420290, LOC107420291, LOC107420298, LOC107420306, LOC107420313, LOC107420347, LOC107420384, LOC107420386, LOC107420416, LOC107420441, LOC107420480, LOC107420491, LOC107420521, LOC107420522, LOC107420523,
LOC107420555, LOC107420559, LOC107420578, LOC107420604, LOC107420609, LOC107420631, LOC107420636, LOC107420659, LOC107420688, LOC107420705, LOC107420757, LOC107420791, LOC107420812, LOC107420832, LOC107420857, LOC107420873, LOC107420879, LOC107420885, LOC107420893, LOC107420904, LOC107420908, LOC107420915, LOC107420920, LOC107420932, LOC107420952,
LOC107420954, LOC107420957, LOC107420966, LOC107420967, LOC107421013, LOC107421028, LOC107421037, LOC107421064, LOC107421066, LOC107421069, LOC107421079, LOC107421095, LOC107421138, LOC107421140, LOC107421141, LOC107421152, LOC107421153, LOC107421180, LOC107421186, LOC107421197, LOC107421199, LOC107421200, LOC107421201, LOC107421213, LOC107421221,
LOC107421225, LOC107421226, LOC107421246, LOC107421283, LOC107421294, LOC107421299, LOC107421329, LOC107421334, LOC107421343, LOC107421347, LOC107421367, LOC107421428, LOC107421469, LOC107421491, LOC107421513, LOC107421563, LOC107421564, LOC107421604, LOC107421656, LOC107421670, LOC107421672, LOC107421684, LOC107421701, LOC107421738, LOC107421756,
LOC107421759, LOC107421803, LOC107421806, LOC107421821, LOC107421830, LOC107421844, LOC107421857, LOC107421881, LOC107421894, LOC107421896, LOC107421904, LOC107421933, LOC107421937, LOC107421947, LOC107421948, LOC107421961, LOC107421981, LOC107421982, LOC107422009, LOC107422034, LOC107422041, LOC107422078, LOC107422088, LOC107422092, LOC107422098,
LOC107422105, LOC107422129, LOC107422166, LOC107422178, LOC107422200, LOC107422209, LOC107422216, LOC107422240, LOC107422241, LOC107422256, LOC107422264, LOC107422266, LOC107422311, LOC107422324, LOC107422335, LOC107422348, LOC107422356, LOC107422357, LOC107422363, LOC107422364, LOC107422372, LOC107422379, LOC107422391, LOC107422396, LOC107422402,
LOC107422403, LOC107422433, LOC107422451, LOC107422452, LOC107422453, LOC107422508, LOC107422569, LOC107422586, LOC107422589, LOC107422594, LOC107422620, LOC107422656, LOC107422665, LOC107422710, LOC107422742, LOC107422858, LOC107422902, LOC107422908, LOC107422917, LOC107422925, LOC107422948, LOC107422955, LOC107422956, LOC107422957, LOC107422961,
LOC107422964, LOC107423010, LOC107423045, LOC107423052, LOC107423078, LOC107423108, LOC107423134, LOC107423135, LOC107423168, LOC107423223, LOC107423231, LOC107423243, LOC107423255, LOC107423280, LOC107423305, LOC107423308, LOC107423339, LOC107423355, LOC107423363, LOC107423370, LOC107423375, LOC107423377, LOC107423382, LOC107423386, LOC107423416,
LOC107423510, LOC107423533, LOC107423536, LOC107423548, LOC107423550, LOC107423576, LOC107423585, LOC107423586, LOC107423608, LOC107423610, LOC107423692, LOC107423698, LOC107423710, LOC107423723, LOC107423731, LOC107423733, LOC107423736, LOC107423742, LOC107423747, LOC107423796, LOC107423797, LOC107423813, LOC107423816, LOC107423818, LOC107423829,
LOC107423840, LOC107423843, LOC107423872, LOC107423880, LOC107423884, LOC107423888, LOC107423893, LOC107423911, LOC107423928, LOC107423950, LOC107423957, LOC107423960, LOC107423961, LOC107423965, LOC107423970, LOC107423976, LOC107423977, LOC107423991, LOC107424008, LOC107424016, LOC107424025, LOC107424047, LOC107424052, LOC107424059, LOC107424101,
LOC107424115, LOC107424140, LOC107424171, LOC107424198, LOC107424276, LOC107424304, LOC107424315, LOC107424360, LOC107424369, LOC107424379, LOC107424380, LOC107424405, LOC107424421, LOC107424430, LOC107424483, LOC107424485, LOC107424498, LOC107424513, LOC107424522, LOC107424524, LOC107424529, LOC107424538, LOC107424545, LOC107424571, LOC107424572,
LOC107424588, LOC107424597, LOC107424603, LOC107424616, LOC107424636, LOC107424637, LOC107424655, LOC107424661, LOC107424670, LOC107424685, LOC107424713, LOC107424717, LOC107424718, LOC107424743, LOC107424747, LOC107424796, LOC107424828, LOC107424835, LOC107424861, LOC107424880, LOC107424903, LOC107424910, LOC107424925, LOC107424942, LOC107424949,
LOC107424954, LOC107424967, LOC107424973, LOC107424986, LOC107425010, LOC107425026, LOC107425038, LOC107425046, LOC107425099, LOC107425118, LOC107425162, LOC107425168, LOC107425202, LOC107425216, LOC107425219, LOC107425231, LOC107425233, LOC107425240, LOC107425265, LOC107425271, LOC107425320, LOC107425358, LOC107425390, LOC107425403, LOC107425406,
LOC107425413, LOC107425471, LOC107425504, LOC107425573, LOC107425580, LOC107425599, LOC107425659, LOC107425673, LOC107425678, LOC107425680, LOC107425693, LOC107425711, LOC107425714, LOC107425720, LOC107425766, LOC107425818, LOC107425824, LOC107425850, LOC107425857, LOC107425862, LOC107425865, LOC107425888, LOC107425896, LOC107425899, LOC107425906,
LOC107425934, LOC107425935, LOC107425957, LOC107425958, LOC107426012, LOC107426020, LOC107426029, LOC107426036, LOC107426037, LOC107426053, LOC107426062, LOC107426065, LOC107426099, LOC107426109, LOC107426127, LOC107426161, LOC107426167, LOC107426185, LOC107426215, LOC107426218, LOC107426227, LOC107426233, LOC107426275, LOC107426277, LOC107426282,
LOC107426329, LOC107426332, LOC107426335, LOC107426346, LOC107426374, LOC107426384, LOC107426402, LOC107426419, LOC107426441, LOC107426442, LOC107426461, LOC107426468, LOC107426487, LOC107426536, LOC107426542, LOC107426545, LOC107426580, LOC107426597, LOC107426598, LOC107426623, LOC107426641, LOC107426643, LOC107426654, LOC107426659, LOC107426680,
LOC107426691, LOC107426723, LOC107426734, LOC107426745, LOC107426771, LOC107426776, LOC107426800, LOC107426821, LOC107426833, LOC107426856, LOC107426864, LOC107426881, LOC107426903, LOC107426919, LOC107426921, LOC107426931, LOC107426947, LOC107426952, LOC107426957, LOC107426969, LOC107426999, LOC107427012, LOC107427021, LOC107427068, LOC107427096,
LOC107427138, LOC107427141, LOC107427156, LOC107427169, LOC107427171, LOC107427206, LOC107427212, LOC107427235, LOC107427236, LOC107427250, LOC107427268, LOC107427269, LOC107427288, LOC107427297, LOC107427317, LOC107427348, LOC107427386, LOC107427388, LOC107427394, LOC107427401, LOC107427405, LOC107427408, LOC107427488, LOC107427502, LOC107427520,
LOC107427559, LOC107427601, LOC107427628, LOC107427631, LOC107427655, LOC107427667, LOC107427675, LOC107427690, LOC107427693, LOC107427748, LOC107427762, LOC107427777, LOC107427779, LOC107427786, LOC107427792, LOC107427797, LOC107427821, LOC107427823, LOC107427824, LOC107427864, LOC107427870, LOC107427891, LOC107427914, LOC107427927, LOC107427942,
LOC107427953, LOC107427959, LOC107427987, LOC107428011, LOC107428019, LOC107428047, LOC107428070, LOC107428116, LOC107428117, LOC107428122, LOC107428128, LOC107428182, LOC107428215, LOC107428228, LOC107428229, LOC107428234, LOC107428248, LOC107428250, LOC107428271, LOC107428300, LOC107428303, LOC107428320, LOC107428321, LOC107428347, LOC107428365,
LOC107428382, LOC107428385, LOC107428394, LOC107428396, LOC107428398, LOC107428406, LOC107428414, LOC107428415, LOC107428426, LOC107428433, LOC107428447, LOC107428453, LOC107428479, LOC107428528, LOC107428531, LOC107428538, LOC107428545, LOC107428549, LOC107428550, LOC107428567, LOC107428583, LOC107428590, LOC107428612, LOC107428623, LOC107428688,
LOC107428699, LOC107428721, LOC107428731, LOC107428742, LOC107428813, LOC107428834, LOC107428835, LOC107428853, LOC107428921, LOC107428960, LOC107428965, LOC107428969, LOC107428972, LOC107428994, LOC107429025, LOC107429036, LOC107429059, LOC107429081, LOC107429094, LOC107429108, LOC107429111, LOC107429114, LOC107429115, LOC107429168, LOC107429181,
LOC107429199, LOC107429226, LOC107429247, LOC107429256, LOC107429282, LOC107429304, LOC107429340, LOC107429370, LOC107429378, LOC107429379, LOC107429421, LOC107429431, LOC107429434, LOC107429452, LOC107429461, LOC107429468, LOC107429473, LOC107429474, LOC107429477, LOC107429499, LOC107429505, LOC107429509, LOC107429521, LOC107429550, LOC107429559,
LOC107429560, LOC107429572, LOC107429573, LOC107429580, LOC107429584, LOC107429600, LOC107429603, LOC107429606, LOC107429616, LOC107429631, LOC107429632, LOC107429641, LOC107429684, LOC107429689, LOC107429692, LOC107429701, LOC107429707, LOC107429724, LOC107429725, LOC107429819, LOC107429825, LOC107429827, LOC107429831, LOC107429852, LOC107429884,
LOC107429893, LOC107429913, LOC107429918, LOC107429920, LOC107429927, LOC107429971, LOC107429974, LOC107429980, LOC107429992, LOC107430007, LOC107430016, LOC107430020, LOC107430055, LOC107430129, LOC107430145, LOC107430148, LOC107430153, LOC107430163, LOC107430167, LOC107430170, LOC107430176, LOC107430179, LOC107430180, LOC107430184, LOC107430295,
LOC107430311, LOC107430312, LOC107430313, LOC107430316, LOC107430322, LOC107430354, LOC107430373, LOC107430394, LOC107430403, LOC107430404, LOC107430421, LOC107430445, LOC107430446, LOC107430448, LOC107430449, LOC107430451, LOC107430459, LOC107430464, LOC107430477, LOC107430478, LOC107430496, LOC107430499, LOC107430501, LOC107430535, LOC107430541,
LOC107430549, LOC107430582, LOC107430585, LOC107430586, LOC107430618, LOC107430623, LOC107430668, LOC107430677, LOC107430695, LOC107430724, LOC107430750, LOC107430753, LOC107430772, LOC107430800, LOC107430801, LOC107430830, LOC107430929, LOC107430965, LOC107430966, LOC107430968, LOC107431027, LOC107431072, LOC107431099, LOC107431105, LOC107431115,
LOC107431121, LOC107431124, LOC107431164, LOC107431198, LOC107431216, LOC107431231, LOC107431286, LOC107431315, LOC107431322, LOC107431329, LOC107431353, LOC107431370, LOC107431371, LOC107431378, LOC107431388, LOC107431399, LOC107431428, LOC107431430, LOC107431454, LOC107431461, LOC107431463, LOC107431491, LOC107431530, LOC107431549, LOC107431556,
LOC107431558, LOC107431564, LOC107431567, LOC107431586, LOC107431601, LOC107431636, LOC107431637, LOC107431655, LOC107431668, LOC107431685, LOC107431714, LOC107431720, LOC107431728, LOC107431729, LOC107431752, LOC107431758, LOC107431761, LOC107431767, LOC107431768, LOC107431780, LOC107431785, LOC107431794, LOC107431801, LOC107431823, LOC107431831,
LOC107431838, LOC107431861, LOC107431864, LOC107431866, LOC107431875, LOC107431889, LOC107431895, LOC107431898, LOC107431901, LOC107431911, LOC107431922, LOC107431959, LOC107431965, LOC107431970, LOC107431972, LOC107431989, LOC107431997, LOC107432006, LOC107432031, LOC107432032, LOC107432043, LOC107432048, LOC107432070, LOC107432079, LOC107432091,
LOC107432141, LOC107432171, LOC107432202, LOC107432230, LOC107432235, LOC107432247, LOC107432275, LOC107432280, LOC107432312, LOC107432318, LOC107432372, LOC107432384, LOC107432389, LOC107432395, LOC107432405, LOC107432438, LOC107432448, LOC107432449, LOC107432451, LOC107432453, LOC107432459, LOC107432470, LOC107432473, LOC107432477, LOC107432479,
LOC107432627, LOC107432635, LOC107432648, LOC107432654, LOC107432674, LOC107432680, LOC107432683, LOC107432715, LOC107432724, LOC107432726, LOC107432730, LOC107432739, LOC107432749, LOC107432807, LOC107432838, LOC107432845, LOC107432865, LOC107432867, LOC107432894, LOC107432895, LOC107432896, LOC107432901, LOC107432996, LOC107433017, LOC107433038,
LOC107433041, LOC107433063, LOC107433073, LOC107433076, LOC107433077, LOC107433082, LOC107433084, LOC107433089, LOC107433099, LOC107433123, LOC107433136, LOC107433147, LOC107433148, LOC107433163, LOC107433194, LOC107433202, LOC107433205, LOC107433212, LOC107433252, LOC107433308, LOC107433310, LOC107433314, LOC107433317, LOC107433345, LOC107433351,
LOC107433358, LOC107433361, LOC107433367, LOC107433369, LOC107433378, LOC107433386, LOC107433389, LOC107433435, LOC107433459, LOC107433495, LOC107433534, LOC107433569, LOC107433573, LOC107433599, LOC107433640, LOC107433649, LOC107433658, LOC107433673, LOC107433683, LOC107433701, LOC107433711, LOC107433721, LOC107433730, LOC107433756, LOC107433771,
LOC107433775, LOC107433813, LOC107433815, LOC107433816, LOC107433847, LOC107433887, LOC107433899, LOC107433900, LOC107433921, LOC107433925, LOC107433934, LOC107433942, LOC107433952, LOC107433978, LOC107433984, LOC107434005, LOC107434014, LOC107434031, LOC107434036, LOC107434043, LOC107434081, LOC107434105, LOC107434109, LOC107434113, LOC107434118,
LOC107434120, LOC107434143, LOC107434162, LOC107434174, LOC107434238, LOC107434277, LOC107434282, LOC107434309, LOC107434324, LOC107434337, LOC107434351, LOC107434355, LOC107434424, LOC107434425, LOC107434429, LOC107434432, LOC107434450, LOC107434460, LOC107434467, LOC107434472, LOC107434478, LOC107434487, LOC107434495, LOC107434501, LOC107434573,
LOC107434576, LOC107434588, LOC107434601, LOC107434614, LOC107434625, LOC107434673, LOC107434687, LOC107434735, LOC107434739, LOC107434747, LOC107434783, LOC107434808, LOC107434810, LOC107434836, LOC107434843, LOC107434901, LOC107434956, LOC107434984, LOC107435000, LOC107435011, LOC107435031, LOC107435063, LOC107435072, LOC107435089, LOC107435090,
LOC107435091, LOC107435115, LOC107435124, LOC107435126, LOC107435131, LOC107435140, LOC107435189, LOC107435197, LOC107435231, LOC107435245, LOC107435272, LOC107435279, LOC107435283, LOC107435294, LOC107435297, LOC107435316, LOC107435320, LOC107435336, LOC107435349, LOC107435383, LOC107435386, LOC107435392, LOC107435434, LOC107435444, LOC107435445,
LOC107435456, LOC107435487, LOC107435533, LOC107435536, LOC107435578, LOC107435626, LOC107435653, LOC107435674, LOC107435718, LOC107435722, LOC107435759, LOC107435781, LOC107435831, LOC107435840, LOC107435873, LOC107435901, LOC107435917, LOC107435918, LOC107435940, LOC107435947, LOC107435987, LOC107435992, TRNAA-AGC, TRNAA-CGC, TRNAE-UUC,
TRNAF-GAA, TRNAK-UUU, TRNAL-AAG, TRNAL-UAG, TRNAP-AGG, TRNAR-ACG, TRNAR-CCG, TRNAR-UCU, TRNAT-GGU, TRNAV-AAC

Regulon: LOC107421317 targets
Product: ethylene-responsive transcription factor ERF021
